Organism: Trifolium pratense
Source: MapMan bin assignment (PLAZA 5.0)

Component PAP1/TAC3 (1):
TPR.G31600

Component PAP10/TrxZ (1):
TPR.G1448

Component PAP11/MURE (1):
TPR.G12960

Component FLN2 (1):
TPR.G23746

Component PAP2/TAC2 (1):
TPR.G38418

Component PAP3/TAC10 (1):
TPR.G26148

Component PAP4/FSD3 (1):
TPR.G14387

Component PAP5/TAC12 (1):
TPR.G26225

Component PAP7/TAC14 (1):
TPR.G26579

Component PAP8/TAC6 (1):
TPR.G28811

Component PAP9/FSD2 (1):
TPR.G20782

MapMan bin: RNA biosynthesis > organelle machinery > RNA polymerase activities > plastid-encoded RNA polymerase (PEP) complex > essential co-factor components
Identifier: 15.6.1.2.2
Parent bin: RNA biosynthesis > organelle machinery > RNA polymerase activities > plastid-encoded RNA polymerase (PEP) complex
Child terms with annotated genes: RNA biosynthesis > organelle machinery > RNA polymerase activities > plastid-encoded RNA polymerase (PEP) complex > essential co-factor components > component PAP1/TAC3 (1); RNA biosynthesis > organelle machinery > RNA polymerase activities > plastid-encoded RNA polymerase (PEP) complex > essential co-factor components > component PAP10/TrxZ (1); RNA biosynthesis > organelle machinery > RNA polymerase activities > plastid-encoded RNA polymerase (PEP) complex > essential co-factor components > component PAP11/MURE (1); RNA biosynthesis > organelle machinery > RNA polymerase activities > plastid-encoded RNA polymerase (PEP) complex > essential co-factor components > component FLN2 (1); RNA biosynthesis > organelle machinery > RNA polymerase activities > plastid-encoded RNA polymerase (PEP) complex > essential co-factor components > component PAP2/TAC2 (1); RNA biosynthesis > organelle machinery > RNA polymerase activities > plastid-encoded RNA polymerase (PEP) complex > essential co-factor components > component PAP3/TAC10 (1); RNA biosynthesis > organelle machinery > RNA polymerase activities > plastid-encoded RNA polymerase (PEP) complex > essential co-factor components > component PAP4/FSD3 (1); RNA biosynthesis > organelle machinery > RNA polymerase activities > plastid-encoded RNA polymerase (PEP) complex > essential co-factor components > component PAP5/TAC12 (1); RNA biosynthesis > organelle machinery > RNA polymerase activities > plastid-encoded RNA polymerase (PEP) complex > essential co-factor components > component PAP7/TAC14 (1); RNA biosynthesis > organelle machinery > RNA polymerase activities > plastid-encoded RNA polymerase (PEP) complex > essential co-factor components > component PAP8/TAC6 (1); RNA biosynthesis > organelle machinery > RNA polymerase activities > plastid-encoded RNA polymerase (PEP) complex > essential co-factor components > component PAP9/FSD2 (1)
